(R)-mevalonate degradation in Jeotgalibaca porci

Class: Metabolic intermediate metabolism. Proteins placed by automatic annotation (unreviewed entries).

Sub-pathway: (S)-3-hydroxy-3-methylglutaryl-CoA from (R)-mevalonate
Step 1 of 1: hydroxymethylglutaryl-CoA reductase (EC 1.1.1.88). Genes: G7058_09640 (A0A6G7WJ77)
  (R)-mevalonate + 2 NAD(+) + CoA = (3S)-3-hydroxy-3-methylglutaryl-CoA + 2 NADH + 2 H(+) [RHEA:14833]
